Histidine biosynthesis in Entomobacter blattae G55GP

Genome GCF_014672835.1 (Alphaproteobacteria); 9 of 11 orthologous groups present.

- PrsA, Phosphoribosylpyrophosphate synthetase (COG0462; EC 2.7.6.1): JGUZn3_RS03505 (WP_203414341.1, 310 aa)
- HisG, ATP phosphoribosyltransferase (COG0040; EC 2.4.2.17): JGUZn3_RS07250 (WP_203412901.1, 245 aa)
- HisI2, Phosphoribosyl-ATP pyrophosphohydrolase (COG0140; EC 3.6.1.31): JGUZn3_RS04840 (WP_203414544.1, 135 aa), JGUZn3_RS12535 (WP_238996967.1, 126 aa)
- HisI1, Phosphoribosyl-AMP cyclohydrolase (COG0139; EC 3.5.4.19): JGUZn3_RS08110 (WP_203413051.1, 143 aa)
- HisA, Phosphoribosylformimino-5-aminoimidazole carboxamide ribonucleotide (ProFAR) isomerase (COG0106; EC 5.3.1.16): JGUZn3_RS11510 (WP_238996823.1, 551 aa)
- HisF, Imidazole glycerol-phosphate, synthase subunit (COG0107; EC 4.3.2.10): JGUZn3_RS11515 (WP_203413644.1, 253 aa)
- HisH, Imidazole glycerol-phosphate synthase, glutamine amidotransferase subunit (COG0118; EC 4.3.2.10): JGUZn3_RS11505 (WP_203413643.1, 218 aa)
- HisB2, Imidazole glycerol-phosphate dehydratase (COG0131; EC 4.2.1.19): JGUZn3_RS11495 (WP_203413641.1, 199 aa)
- HisD, Histidinol dehydrogenase (COG0141; EC 1.1.1.23): JGUZn3_RS07245 (WP_203412900.1, 434 aa)
Not found in this genome: HisB1/GmhB (COG0241), HIS2 (COG1387)
